Organism: Cyanobium usitatum str. Tous. Proteins placed by automatic annotation (unreviewed entries).

Sub-pathway: (R)-pantoate from 3-methyl-2-oxobutanoate
Step 1 of 2: 3-methyl-2-oxobutanoate hydroxymethyltransferase (EC 2.1.2.11). Genes: panB (C7K55_00120, A0A2P7N1Y5)
  (6R)-5,10-methylene-5,6,7,8-tetrahydrofolate + 3-methyl-2-oxobutanoate + H2O = 2-dehydropantoate + (6S)-5,6,7,8-tetrahydrofolate [RHEA:11824]

Sub-pathway: (R)-pantothenate from (R)-pantoate and beta-alanine
Step 1 of 1: pantoate--beta-alanine ligase (AMP-forming) (EC 6.3.2.1); (d)CMP kinase (EC 2.7.4.25). Genes: panC/cmk (C7K55_08675, A0A2P7MUP4)
  (R)-pantoate + beta-alanine + ATP = (R)-pantothenate + AMP + diphosphate + H(+) [RHEA:10912]
  CMP + ATP = CDP + ADP [RHEA:11600]
  dCMP + ATP = dCDP + ADP [RHEA:25094]

Pathway: (R)-pantothenate biosynthesis (cofactor biosynthesis) in Cyanobium usitatum str. Tous.
